Pathway: Pentose and glucuronate interconversions - Methanogenic archaeon ISO4-H5
KEGG pathway marc00040
Organism: Methanogenic archaeon ISO4-H5 (Prokaryotes > Archaea > Thermoplasmatota > unclassified Thermoplasmata)
Derived from the reference map by orthology, which does not show that the pathway is active here.
Class: Metabolism > Carbohydrate metabolism

Reactions
* D-Ribulose 5-phosphate <=> D-Xylulose 5-phosphate (R01529, EC 5.1.3.1). Catalysed by ribulose-phosphate 3-epimerase: AR505_0461.
* D-Ribulose 1-phosphate <=> Glycerone phosphate + Glycolaldehyde (R12696, EC 4.1.2.17). Catalysed by L-fuculose-phosphate aldolase: AR505_1604.
